Polypeptide chain elongation in Cottoperca gobio

Class: Protein biosynthesis. Proteins placed by automatic annotation (unreviewed entries).

Member: protein-synthesizing GTPase (EC 3.6.5.3). Genes: gfm1 (A0A6J2QUJ0)
  GTP + H2O = GDP + phosphate + H(+) [RHEA:19669]
